# Ascorbate Metabolism (SMP0644132)

Organism: Barnesiella intestinihominis YIT 11860
Category: Metabolite Pathway / Metabolic
Propagated by homology from SMP0000814

## Description
E. coli is able to utilize L-ascorbate (vitamin C) as the sole source of carbon under anaerobic and aerobic conditions. Ascorbic acid in the cytoplasm is processed through a spontaneous reaction with a hydrogen ion and hydrogen peroxide, producing water, dehydroascorbic acid and ascorbic acid. Dehydroascorbic acid reacts with water spontaneously producing an isomer, dehydroascorbate (bicyclic form). The compound then loses a hydrogen ion resulting in a 2,3-Diketo-L-gulonate which is then reduced through a NADH dependent 2,3 diketo-L-gulonate reductase, releasing a NAD and 3-Dehydro-L-gulonate. 3-Dehydro-L-gulonate is phosphorylated through an ATP mediated L-xylulose/3-keto-L-gulonate kinase resulting in an ADP, hydrogen ion and a 3-Keto-L-gulonate 6 phosphate. L-ascorbate can also be imported and converted to L-ascorbate-6-phosphate by the L-ascorbate PTS transporter. L-ascorbate-6-phosphate reacts with a probable L-ascorbate-6-phosphate lactonase ulaG, resulting in a 3-keto-L-gulonate 6-phosphate. The compound 3-keto-L-gulonate 6-phosphate can then be processed aerobically or anaerobically. Aerobic: 3-keto-L-gulonate 6-phosphate is decarboxylated by a 3-keto-L-gulonate-6-phosphate decarboxylase ulaD, releasing carbon dioxide and L-xylulose-5-phosphate, which is then changed into an isomer by L-ribulose-5-phosphate 3-epimerase ulaE, resulting in L-ribulose 5-phosphate. The product also changes into a different isomer through a L-ribulose-5-phosphate 4-epimerase ulaF resulting in Xylulose 5-phosphate, which is finally used as part of the pentose phosphate pathway. Anaerobic: 3-keto-L-gulonate 6-phosphate is decarboxylated by 3-keto-L-gulonate 6-phosphate decarboxylase sgbH, releasing carbon dioxide and L-xylulose-5-phosphate, which is changed into an isomer by predicted L-xylulose 5-phosphate 3-epimerase, resulting in L-ribulose 5-phosphate. The product again changes into a different isomer through a L-ribulose-5-phosphate 4-epimerase resulting in Xylulose 5-phosphate. Xylulose 5-phosphate then continues as part of the pentose phosphate pathway. Expression of the ula regulon is regulated by the L-ascorbate 6-phosphate-binding repressor UlaR and by cAMP-CRP. Under aerobic conditions, metabolism of L-ascorbate is hindered by the special reactivity and toxicity of this compound in the presence of oxygen.

## Reactions among these elements
1. Hydrogen peroxide + Hydrogen Ion + 2 Ascorbic acid => Dehydroascorbic acid + Ascorbic acid + 2 Water
2. Dehydroascorbic acid => 2,3-Diketo-L-gulonate + Hydrogen Ion
3. Dehydroascorbic acid + Water => dehydroascorbate (bicyclic form)
4. dehydroascorbate (bicyclic form) => Hydrogen Ion + 2,3-Diketo-L-gulonate

## Proteins
Rhamnulokinase; D-lactate dehydrogenase; Orotidine 5'-phosphate decarboxylase; Membrane protein; Peptidyl-prolyl cis-trans isomerase; Thioredoxin

## Genes in the diagram
HMPREF9448_01934, HMPREF9448_00927, HMPREF9448_00185, HMPREF9448_00859, pyrF, HMPREF9448_01718, HMPREF9448_01127, HMPREF9448_02690, HMPREF9448_00306, HMPREF9448_01507, HMPREF9448_01678, HMPREF9448_01112, HMPREF9448_01520

## Compounds and other labels in the diagram
2,3-Diketo-L-gulonate; 3-Dehydro-L-gulonate; 3-keto-L-gulonate 6-phosphate; Adenosine diphosphate; Adenosine triphosphate; Ascorbic acid; Carbon dioxide; dehydroascorbate (bicyclic form); Dehydroascorbic acid; Hydrogen Ion; Hydrogen peroxide; L-ascorbate 6-phosphate;  L-ribulose 5-phosphate; L-xylulose -5-phosphate; NAD; NADH; Phosphate; Protein; Thioredoxin; Water; Xylulose 5-phosphate